Organism: Xiphorhynchus elegans. Proteins placed by automatic annotation (unreviewed entries).

Sub-pathway: selenocysteinyl-tRNA(Sec) from L-seryl-tRNA(Sec) (archaeal/eukaryal route)
Step 2 of 2: O-phospho-L-seryl-tRNA(Sec):L-selenocysteinyl-tRNA synthase (EC 2.9.1.2). Genes: Sepsecs (XIPELE_R12409, A0A7L3PE59)
  O-phospho-L-seryl-tRNA(Sec) + selenophosphate + H2O = L-selenocysteinyl-tRNA(Sec) + 2 phosphate [RHEA:25041]

Pathway: selenocysteinyl-tRNA(Sec) biosynthesis (aminoacyl-trna biosynthesis) in Xiphorhynchus elegans.
